One subsystem of EMBL GEMs Bacteroides paurosaccharolyticus JCM 15092, a genome-scale metabolic model of Bacteroides paurosaccharolyticus JCM 15092: 83 reactions and 58 genes.
The model file names no subsystems; reactions are grouped by the subsystem or pathway that their identifiers have in BiGG, VMH, KEGG or MetaCyc, so a group may be only a fragment of its pathway.

- Chorismate + L-Glutamine → 4-amino-4-deoxychorismate + L-Glutamate in the cytosol. 4-amino-4-deoxychorismate synthase (EC 2.6.1.85), encoded by WP_024993719.1 and WP_024993762.1.
- 4-amino-4-deoxychorismate → 4-Aminobenzoate + H+ + Pyruvate in the cytosol. 4-aminobenzoate synthase (EC 4.1.3.38), encoded by WP_024994874.1.
- Glyceraldehyde 3-phosphate + H+ + Pyruvate → CO2 + 1-deoxy-D-xylulose 5-phosphate in the cytosol. 1-deoxy-D-xylulose 5-phosphate synthase (EC 2.2.1.7), encoded by WP_024993919.1.
- 1-deoxy-D-xylulose 5-phosphate + H+ + NADPH → 2-C-methyl-D-erythritol 4-phosphate + NADP+ in the cytosol. 1-deoxy-D-xylulose reductoisomerase (EC 1.1.1.267), encoded by WP_024993079.1.
- 2-C-methyl-D-erythritol 4-phosphate + CTP + H+ → 4-(cytidine 5'-diphospho)-2-C-methyl-D-erythritol + Diphosphate in the cytosol. 2-C-methyl-D-erythritol 4-phosphate cytidylyltransferase (EC 2.7.7.60), encoded by WP_024993103.1 or WP_024995076.1.
- 4-(cytidine 5'-diphospho)-2-C-methyl-D-erythritol + ATP → 2-phospho-4-(cytidine 5'-diphospho)-2-C-methyl-D-erythritol + ADP + H+ in the cytosol. 4-(cytidine 5'-diphospho)-2-C-methyl-D-erythritol kinase (EC 2.7.1.148), encoded by WP_024993374.1.
- 2-phospho-4-(cytidine 5'-diphospho)-2-C-methyl-D-erythritol → 2-C-methyl-D-erythritol 2,4-cyclodiphosphate + CMP in the cytosol. 2-C-methyl-D-erythritol 2,4-cyclodiphosphate synthase (EC 4.6.1.12), encoded by WP_024993067.1.
- 1-deoxy-D-xylulose 5-phosphate + NAD+ + O-Phospho-4-hydroxy-L-threonine → CO2 + H+ + 2 H2O + NADH + Pyridoxine 5'-phosphate + Phosphate in the cytosol. Pyridoxine 5'-phosphate synthase, encoded by WP_024994212.1.
- O2 + Pyridoxine 5'-phosphate → Hydrogen peroxide + Pyridoxal 5'-phosphate in the cytosol. Pyridoxine 5'-phosphate oxidase (EC 1.4.3.5), encoded by WP_024993889.1.
- D-Alanine + Pyridoxal 5'-phosphate → Pyridoxamine 5'-phosphate + Pyruvate in the cytosol. D-alanine transaminase, encoded by WP_024993973.1.
- H2O + O2 + Pyridoxamine 5'-phosphate → Hydrogen peroxide + Ammonium + Pyridoxal 5'-phosphate in the cytosol. Pyridoxamine 5'-phosphate oxidase (EC 1.4.3.5), encoded by WP_024993889.1.
- L-Alanine + Pyridoxal 5'-phosphate → Pyridoxamine 5'-phosphate + Pyruvate in the cytosol. Alanine transaminase, encoded by WP_024993973.1.
- H2O + Pyridoxal 5'-phosphate → Phosphate + Pyridoxal in the cytosol. Pyridoxal 5-phosphate phosphatase (EC 3.1.3.74), encoded by WP_024994270.1.
- ATP + Pyridoxal → ADP + H+ + Pyridoxal 5'-phosphate in the cytosol. Pyridoxal kinase (EC 2.7.1.35), no gene assigned.
- H2O + Pyridoxine 5'-phosphate → Phosphate + Pyridoxine in the cytosol. Pyridoxine 5-phosphate phosphatase (EC 3.1.3.74), encoded by WP_024994270.1.
- ATP + Dehydroglycine + 1-deoxy-D-xylulose 5-phosphate + H+ + IscS with bound sulfur + NADPH → 4-Methyl-5-(2-phosphoethyl)-thiazole + AMP + CO2 + 2 H2O + IscS sulfur acceptor protein + NADP+ + Diphosphate in the cytosol. Thiazole phosphate synthesis, no gene assigned.
- 2-Methyl-4-amino-5-hydroxymethylpyrimidine diphosphate + 4-Methyl-5-(2-phosphoethyl)-thiazole + H+ → Diphosphate + Thiamin monophosphate in the cytosol. Thiamine-phosphate diphosphorylase (EC 2.5.1.3), encoded by WP_024994301.1 or WP_034541781.1.
- ATP + Thiamin monophosphate → ADP + Thiamine diphosphate in the cytosol. Thiamine-phosphate kinase (EC 2.7.4.16), encoded by WP_024993155.1.
- 2 H2O + Thiamine diphosphate → H+ + 2 Phosphate + Thiamin in the cytosol. Acidphosphatase (EC 3.1.3.2), no gene assigned.
- L-Cysteine + IscS sulfur acceptor protein → L-Alanine + IscS with bound sulfur in the cytosol. ISC Cysteine desulfuration, no gene assigned.
- ATP + Dihydropteroate + L-Glutamate → ADP + 7,8-Dihydrofolate + H+ + Phosphate in the cytosol. Dihydrofolate synthase (EC 6.3.2.17), no gene assigned.
- 7,8-Dihydrofolate + H+ + NADPH ⇌ NADP+ + 5,6,7,8-Tetrahydrofolate in the cytosol. Dihydrofolate reductase (EC 1.5.1.3), encoded by WP_024994456.1.
- L-Glutamate + 2-Oxo-3-hydroxy-4-phosphobutanoate ⇌ 2-Oxoglutarate + O-Phospho-4-hydroxy-L-threonine in the cytosol. O-Phospho-4-hydroxy-L-threonine:2-oxoglutarate aminotransferase (EC 2.6.1.52), encoded by WP_024993513.1.
- H2O + O-Phospho-4-hydroxy-L-threonine → 4-Hydroxy-L-threonine + Phosphate in the cytosol. 4-Hydroxy-L-threonine synthase (EC 4.2.3.1), encoded by WP_024994107.1.
- 4-Hydroxy-L-threonine + ATP → ADP + H+ + O-Phospho-4-hydroxy-L-threonine in the cytosol. 4-Hydroxy-L-threonine kinase (EC 2.7.1), no gene assigned.
- 2-Demethylmenaquinol 8 + S-Adenosyl-L-methionine → S-Adenosyl-L-homocysteine + H+ + Menaquinol 8 in the cytosol. S-adenosylmethione:2-demthylmenaquinole methyltransferase (menaquinone 8) (EC 2.1.1.163), no gene assigned.
- 5-amino-1-(5-phospho-D-ribosyl)imidazole + H2O → 4-Amino-2-methyl-5-phosphomethylpyrimidine + 2 Formate + 4 H+ in the cytosol. 4-amino-2-methyl-5-phosphomethylpyrimidine synthetase, encoded by WP_034541795.1.
- 4-Amino-2-methyl-5-phosphomethylpyrimidine + ATP → 2-Methyl-4-amino-5-hydroxymethylpyrimidine diphosphate + ADP in the cytosol. Phosphomethylpyrimidine kinase (EC 2.7.4.7), encoded by WP_034541781.1.
- 5-amino-1-(5-phospho-D-ribosyl)imidazole + H2O + NAD+ → 4-Amino-2-methyl-5-phosphomethylpyrimidine + 2 Formate + 3 H+ + NADH in the cytosol. 4-amino-2-methyl-5-phosphomethylpyrimidine synthetase, encoded by WP_034541795.1.
- L-Aspartate + H+ → Beta-Alanine + CO2 in the cytosol. Aspartate 1-decarboxylase (EC 4.1.1.15), encoded by WP_024993880.1.
- Beta-Alanine + ATP + (R)-Pantoate → AMP + H+ + (R)-Pantothenate + Diphosphate in the cytosol. Pantothenate synthase (EC 6.3.2.1), encoded by WP_024993879.1.
- ATP + (R)-Pantothenate → D-4'-Phosphopantothenate + ADP + H+ in the cytosol. Pantothenate kinase (EC 2.7.1.33), encoded by WP_024994071.1 or WP_024994235.1.
- L-Aspartate + Ubiquinone-8 → H+ + Iminoaspartate + Ubiquinol-8 in the cytosol. L-aspartate oxidase, encoded by WP_024992899.1.
- Dihydroxyacetone phosphate + Iminoaspartate → 2 H2O + Phosphate + Quinolinate in the cytosol. Quinolinate synthase (EC 2.5.1.72), encoded by WP_024992906.1.
- 2 H+ + 5-Phospho-alpha-D-ribose 1-diphosphate + Quinolinate → CO2 + Nicotinate D-ribonucleotide + Diphosphate in the cytosol. Nicotinate-nucleotide diphosphorylase (carboxylating) (EC 2.4.2.19), encoded by WP_024994086.1.
- L-Aspartate + Menaquinone 8 → H+ + Iminoaspartate + Menaquinol 8 in the cytosol. L-aspartate oxidase, encoded by WP_024992899.1.
- L-Aspartate + Fumarate → H+ + Iminoaspartate + Succinate in the cytosol. L-aspartate oxidase (EC 1.5.99), encoded by WP_024992899.1.
- L-Aspartate + O2 → H+ + Hydrogen peroxide + Iminoaspartate in the cytosol. L-aspartate oxidase (EC 1.4.3.16), encoded by WP_024992899.1.
- D-Ribulose 5-phosphate → 3,4-dihydroxy-2-butanone 4-phosphate + Formate + H+ in the cytosol. 3,4-Dihydroxy-2-butanone-4-phosphate synthase (EC 4.1.99.12), encoded by WP_024995170.1.
- 4-(1-D-Ribitylamino)-5-aminouracil + 3,4-dihydroxy-2-butanone 4-phosphate → 6,7-Dimethyl-8-(1-D-ribityl)lumazine + 2 H2O + Phosphate in the cytosol. Riboflavin synthase (EC 2.5.1.78), encoded by WP_024994692.1 or (WP_024993460.1 and WP_024994692.1).
- 2 6,7-Dimethyl-8-(1-D-ribityl)lumazine → 4-(1-D-Ribitylamino)-5-aminouracil + Riboflavin in the cytosol. Riboflavin synthase (EC 2.5.1.9), encoded by WP_024994692.1 or (WP_024993460.1 and WP_024994692.1).
- ATP + Riboflavin → ADP + FMN + H+ in the cytosol. Riboflavin kinase (EC 2.7.1.26), encoded by WP_024992986.1.
- ATP + FMN + H+ → FAD + Diphosphate in the cytosol. FMN adenylyltransferase (EC 2.7.7.2), encoded by WP_024992986.1.
- H+ + 1-hydroxy-2-methyl-2-(E)-butenyl 4-diphosphate + NADH → Dimethylallyl diphosphate + H2O + NAD+ in the cytosol. 1-hydroxy-2-methyl-2-(E)-butenyl 4-diphosphate reductase (dmpp) (EC 1.17.1.2), encoded by WP_024994220.1 or WP_024994620.1.
- Dimethylallyl diphosphate + Isopentenyl diphosphate → Geranyl diphosphate + Diphosphate in the cytosol. Dimethylallyltranstransferase (EC 2.5.1.1), encoded by WP_024992950.1 or WP_024994623.1.
- Geranyl diphosphate + Isopentenyl diphosphate → Farnesyl diphosphate + Diphosphate in the cytosol. Geranyltranstransferase (EC 2.5.1.10), encoded by WP_024992950.1 or WP_024994623.1.
- Farnesyl diphosphate + 5 Isopentenyl diphosphate → All-trans-Octaprenyl diphosphate + 5 Diphosphate in the cytosol. Octaprenyl pyrophosphate synthase (EC 2.5.1.90), encoded by WP_024992950.1.
- 1,4-Dihydroxy-2-naphthoate + All-trans-Octaprenyl diphosphate → 2-Demethylmenaquinone 8 + CO2 + H+ + Diphosphate in the cytosol. 1,4-dihydroxy-2-naphthoate octaprenyltransferase, encoded by WP_024993068.1.
- Isopentenyl diphosphate ⇌ Dimethylallyl diphosphate in the cytosol. Isopentenyl-diphosphate D-isomerase (EC 5.3.3.2), encoded by WP_024994159.1.
- D-Erythrose 4-phosphate + H2O + NAD+ ⇌ 4-Phospho-D-erythronate + 2 H+ + NADH in the cytosol. Erythrose 4-phosphate dehydrogenase (EC 1.2.1.72), encoded by WP_024994525.1.
- 4-Phospho-D-erythronate + NAD+ ⇌ H+ + NADH + 2-Oxo-3-hydroxy-4-phosphobutanoate in the cytosol. Erythronate 4-phosphate (4per) dehydrogenase (EC 1.1.1.290), no gene assigned.
- ATP + GDP → AMP + H+ + Guanosine 3',5'-bis(diphosphate) in the cytosol. GDP diphosphokinase (EC 2.7.6.5), encoded by WP_024994342.1.
- H2O + Guanosine 3',5'-bis(diphosphate) → GDP + Diphosphate in the cytosol. Guanosine-3',5'-bis(diphosphate) 3'-diphosphatase (EC 3.1.7.2), encoded by WP_024994226.1 or WP_024994342.1.
- GTP + H2O → 2-Amino-4-hydroxy-6-(erythro-1,2,3-trihydroxypropyl)dihydropteridine triphosphate + Formate + H+ in the cytosol. GTP cyclohydrolase I (EC 3.5.4.16), encoded by WP_024994057.1 or WP_024995084.1.
- 2-Amino-4-hydroxy-6-(erythro-1,2,3-trihydroxypropyl)dihydropteridine triphosphate + H2O → Dihydroneopterin monophosphate + H+ + Diphosphate in the cytosol. Dihydroneopterin triphosphate pyrophosphatase (EC 3.6.1.67), encoded by WP_024994140.1.
- Dihydroneopterin monophosphate + H2O → Dihydroneopterin + Phosphate in the cytosol. Dihydroneopterin monophosphate dephosphorylase (EC 3.6.1.-), encoded by WP_024994140.1.
- GTP + 3 H2O → 2,5-Diamino-6-(ribosylamino)-4-(3H)-pyrimidinone 5'-phosphate + Formate + 2 H+ + Diphosphate in the cytosol. GTP cyclohydrolase II (25drapp) (EC 3.5.4.25), encoded by WP_024995170.1.
- 2,5-Diamino-6-(ribosylamino)-4-(3H)-pyrimidinone 5'-phosphate + H+ + H2O → 5-Amino-6-(5'-phosphoribosylamino)uracil + Ammonium in the cytosol. Diaminohydroxyphosphoribosylaminopryrimidine deaminase (25drapp) (EC 3.5.4.26), encoded by WP_024993128.1.
- 5-Amino-6-(5'-phosphoribosylamino)uracil + H+ + NADPH → 5-Amino-6-(5'-phosphoribitylamino)uracil + NADP+ in the cytosol. 5-amino-6-(5-phosphoribosylamino)uracil reductase (EC 1.1.1.193), encoded by WP_024993128.1.
- 5-Amino-6-(5'-phosphoribitylamino)uracil + H2O → 4-(1-D-Ribitylamino)-5-aminouracil + Phosphate in the cytosol. Pyrimidine phosphatase (EC 3.1.3.-), no gene assigned.
- ATP + GTP → AMP + Guanosine 3'-diphosphate 5'-triphosphate + H+ in the cytosol. GTP diphosphokinase (EC 2.7.6.5), encoded by WP_024994342.1.
- Guanosine 3'-diphosphate 5'-triphosphate + H2O → GTP + Diphosphate in the cytosol. Guanosine 3'-diphosphate 5'-triphosphate 3'-diphosphatase (EC 3.1.7.2), encoded by WP_024994226.1 or WP_024994342.1.
- 4-Methyl-5-(2-hydroxyethyl)-thiazole + ATP → 4-Methyl-5-(2-phosphoethyl)-thiazole + ADP + H+ in the cytosol. Hydroxyethylthiazole kinase (EC 2.7.1.50), no gene assigned.
- 4-Amino-5-hydroxymethyl-2-methylpyrimidine + ATP → 4-Amino-2-methyl-5-phosphomethylpyrimidine + ADP + H+ in the cytosol. Hydroxymethylpyrimidine kinase (ATP) (EC 2.7.1.49), encoded by WP_034541781.1.
- Chorismate ⇌ Isochorismate in the cytosol. Isochorismate synthase (EC 5.4.4.2), encoded by WP_024993680.1.
- H+ + 1-hydroxy-2-methyl-2-(E)-butenyl 4-diphosphate + NADH → H2O + Isopentenyl diphosphate + NAD+ in the cytosol. 1-hydroxy-2-methyl-2-(E)-butenyl 4-diphosphate reductase (ipdp) (EC 1.17.1.2), encoded by WP_024994220.1 or WP_024994620.1.
- 3-Methyl-2-oxobutanoate + H2O + 5,10-Methylenetetrahydrofolate → 2-Dehydropantoate + 5,6,7,8-Tetrahydrofolate in the cytosol. 3-methyl-2-oxobutanoate hydroxymethyltransferase (EC 2.1.2.11), encoded by WP_024993469.1.
- 2-Dehydropantoate + H+ + NADPH → NADP+ + (R)-Pantoate in the cytosol. 2-dehydropantoate 2-reductase (EC 1.1.1.169), no gene assigned.
- H2O + NAD+ → AMP + 2 H+ + NMN in the cytosol. NAD diphosphatase (EC 3.6.1.9), encoded by WP_024993882.1.
- ATP + H+ + NMN → NAD+ + Diphosphate in the cytosol. Nicotinamide-nucleotide adenylyltransferase (EC 2.7.7.18), encoded by WP_024993071.1.
- ATP + NAD+ → ADP + H+ + NADP+ in the cytosol. NAD kinase (EC 2.7.1.23), encoded by WP_024995071.1.
- ATP + Deamino-NAD+ + Ammonium → AMP + H+ + NAD+ + Diphosphate in the cytosol. NAD synthase (nh3) (EC 6.3.1.5), encoded by WP_024994078.1.
- H2O + Nicotinamide → Nicotinate + Ammonium in the cytosol. Nicotinamidase (EC 3.5.1.19), encoded by WP_024994150.1.
- N-((R)-4-Phosphopantothenoyl)-L-cysteine + H+ → CO2 + Pantetheine 4'-phosphate in the cytosol. Phosphopantothenoylcysteine decarboxylase (EC 4.1.1.36), no gene assigned.
- ATP + H+ + Pantetheine 4'-phosphate → Dephospho-CoA + Diphosphate in the cytosol. Pantetheine-phosphate adenylyltransferase (EC 2.7.7.3), encoded by WP_024992962.1.
- ATP + Dephospho-CoA → ADP + CoA + H+ in the cytosol. Dephospho-CoA kinase (EC 2.7.1.24), encoded by WP_024993865.1.
- 2-Succinyl-6-hydroxy-2,4-cyclohexadiene-1-carboxylate → H2O + O-Succinylbenzoate in the cytosol. O-succinylbenzoate-CoA synthase (EC 4.2.1.113), encoded by WP_024994837.1.
- ATP + CoA + O-Succinylbenzoate → AMP + Diphosphate + O-Succinylbenzoyl-CoA in the cytosol. O-succinylbenzoate-CoA ligase (EC 6.2.1.26), encoded by WP_024994838.1.
- O-Succinylbenzoyl-CoA → CoA + 1,4-Dihydroxy-2-naphthoate in the cytosol. Naphthoate synthase (EC 4.1.3.36), encoded by WP_024994836.1.
- S-Adenosyl-L-methionine + NADPH + L-Tyrosine → P-Cresol + 5'-Deoxyadenosine + Dehydroglycine + H+ + L-Methionine + NADP+ in the cytosol. Tyrosine lyase (EC 4.1.99.19), no gene assigned.
- 5'-Deoxyadenosine + H2O → 5'-deoxyribose + Adenine in the cytosol. 5'-deoxyadenosine nuclosidase, encoded by WP_024993095.1.
- 2 [4Fe-4S] iron-sulfur cluster + 2 H+ + Hydrogen peroxide → 2 [3Fe-4S] damaged iron-sulfur cluster + 2 Fe3+ + 2 H2O in the cytosol. Iron-sulfur cluster damage (peroxide, spontaneous), spontaneous (no gene).
- [3Fe-4S] damaged iron-sulfur cluster + Fe2+ → [4Fe-4S] iron-sulfur cluster in the cytosol. Iron-sulfur cluster repair, encoded by WP_024993735.1.

Genes: WP_024994107.1, WP_024993095.1, WP_024994874.1, WP_024993719.1, WP_024993762.1, WP_024993973.1, WP_034541795.1, WP_024993128.1, WP_024993880.1, WP_024992899.1, WP_024993374.1, WP_024995170.1, WP_024994456.1, WP_024993068.1, WP_024992950.1, WP_024994623.1, WP_024994220.1, WP_024994620.1, WP_024994140.1, WP_024993865.1, WP_024993079.1, WP_024993919.1, WP_024994525.1, WP_024993735.1, WP_024992986.1, WP_024994342.1, WP_024994226.1, WP_024994057.1, WP_024995084.1, WP_034541781.1, WP_024993680.1, WP_024994159.1, WP_024993067.1, WP_024993103.1, WP_024995076.1, WP_024993469.1, WP_024993882.1, WP_024995071.1, WP_024994078.1, WP_024993071.1, WP_024994150.1, WP_024994086.1, WP_024994836.1, WP_024993513.1, WP_024993879.1, WP_024993889.1, WP_024994212.1, WP_024994270.1, WP_024994071.1, WP_024994235.1, WP_024992962.1, WP_024992906.1, WP_024994692.1, WP_024993460.1, WP_024994838.1, WP_024994837.1, WP_024993155.1, WP_024994301.1

Subsystem: Cofactor and Prosthetic Group Biosynthesis